Organism: Zea mays B73
Source: MaizeGDB_E2P2_B73 E2P2 pathway table (computationally predicted pathway/genome database)

Steps:
1. L-arginine + H+ => agmatine + CO2 (EC 4.1.1.19; location: periplasm (sensu Gram-negative Bacteria), cytosol)
   enzyme: arginine decarboxylase, encoded by Zm00001eb064440, Zm00001eb185400, Zm00001eb316480, Zm00001eb357680, Zm00001eb378210
2. agmatine + H2O => putrescine + urea (EC 3.5.3.11)
   no enzyme is linked to this step in the database

Genes (5): Zm00001eb064440, Zm00001eb185400, Zm00001eb316480, Zm00001eb357680, Zm00001eb378210

The pathway described above is: putrescine biosynthesis I

Identifier: PWY-40
Pathway class: Putrescine Biosynthesis
Linked pathways: putrescine -> spermidine biosynthesis I
Evidence in the reference record: experimental

Summary (from the reference record of this pathway):
Putrescine can be produced by sequential activities of two enzymes, arginine decarboxylase and agmatinase. Until recently there was no evidence for the presence of this route in plants. There was no characterized agmatinase from plant genomes. Plant arginase, however, are phylogenetically more related to bacterial agmatinase. The Arabidopsis genome has two copies of arginase, ARGAH1 and ARGAH2. Co-transformation of ARGAH1 or ARGAH2 with the Arabidopsis arginine decarboxylase ACD2 was able to complement a yeast putrescine mutant. Further more, agmatinase activity at low substrate concentration was detected in ARGAH2 in an in vitro enzyme assay. Both ARGAH2 and ACD2 were shown to locate in the chloroplast. The two genes were co-expressed under stress conditions such as drought, oxidative stress, wounding, and methyl jasmonate treatments. All together the evidence suggests the presence of this putrescine biosynthesis route in Arabidopsis chloroplasts[PMID 28716421].
